Pathway: Histidine metabolism - Streptomyces griseoincarnatus
KEGG pathway sgro00340
Organism: Streptomyces griseoincarnatus (Prokaryotes > Bacteria > Actinomycetota > Streptomyces)
Projected from a reference pathway through KEGG orthologs, so not all of it need apply to this organism.
Class: Metabolism > Amino acid metabolism

## Histidine biosynthesis, PRPP => histidine (module M00026, complete in this genome)
Step 1: 5-Phospho-alpha-D-ribose 1-diphosphate <=> 1-(5-Phospho-D-ribosyl)-ATP. 1-(5-Phospho-D-ribosyl)-ATP + Diphosphate <=> ATP + 5-Phospho-alpha-D-ribose 1-diphosphate (R01071, EC 2.4.2.17). Catalysed by ATP phosphoribosyltransferase: hisG (UBV09_05435).
Step 2: 1-(5-Phospho-D-ribosyl)-ATP => Phosphoribosyl-AMP. 1-(5-Phospho-D-ribosyl)-ATP + H2O <=> Phosphoribosyl-AMP + Diphosphate (R04035, EC 3.6.1.31). Catalysed by phosphoribosyl-ATP pyrophosphohydrolase: UBV09_05440.
Step 3: Phosphoribosyl-AMP => 5-(5-Phospho-D-ribosylaminoformimino)-1-(5-phosphoribosyl)-imidazole-4-carboxamide. Phosphoribosyl-AMP + H2O <=> 5-(5-Phospho-D-ribosylaminoformimino)-1-(5-phosphoribosyl)-imidazole-4-carboxamide (R04037, EC 3.5.4.19). Catalysed by phosphoribosyl-AMP cyclohydrolase: hisI (UBV09_08530).
Step 4: 5-(5-Phospho-D-ribosylaminoformimino)-1-(5-phosphoribosyl)-imidazole-4-carboxamide <=> N-(5'-Phospho-D-1'-ribulosylformimino)-5-amino-1-(5''-phospho-D-ribosyl)-4-imidazolecarboxamide (R04640, EC 5.3.1.16). Catalysed by phosphoribosyl isomerase A: priA (UBV09_08555).
Step 5: N-(5'-Phospho-D-1'-ribulosylformimino)-5-amino-1-(5''-phospho-D-ribosyl)-4-imidazolecarboxamide => D-erythro-1-(Imidazol-4-yl)glycerol 3-phosphate. N-(5'-Phospho-D-1'-ribulosylformimino)-5-amino-1-(5''-phospho-D-ribosyl)-4-imidazolecarboxamide + L-Glutamine <=> D-erythro-1-(Imidazol-4-yl)glycerol 3-phosphate + 1-(5'-Phosphoribosyl)-5-amino-4-imidazolecarboxamide + L-Glutamate (R04558, EC 4.3.2.10). Catalysed by imidazole glycerol-phosphate synthase subunit HisF: hisF (UBV09_08545); imidazole glycerol-phosphate synthase subunit HisH: hisH (UBV09_08560).
Step 6: D-erythro-1-(Imidazol-4-yl)glycerol 3-phosphate => 3-(Imidazol-4-yl)-2-oxopropyl phosphate. D-erythro-1-(Imidazol-4-yl)glycerol 3-phosphate <=> 3-(Imidazol-4-yl)-2-oxopropyl phosphate + H2O (R03457, EC 4.2.1.19). Catalysed by imidazoleglycerol-phosphate dehydratase: hisB (UBV09_08570).
Step 7: 3-(Imidazol-4-yl)-2-oxopropyl phosphate <=> L-Histidinol phosphate. L-Histidinol phosphate + 2-Oxoglutarate <=> 3-(Imidazol-4-yl)-2-oxopropyl phosphate + L-Glutamate (R03243, EC 2.6.1.9). Catalysed by histidinol-phosphate aminotransferase: cobC (UBV09_07585), UBV09_08575, hisC (UBV09_16595).
Step 8: L-Histidinol phosphate => L-Histidinol. L-Histidinol phosphate + H2O <=> L-Histidinol + Orthophosphate (R03013, EC 3.1.3.15). Catalysed by histidinol-phosphatase: hisN (UBV09_22580).
Step 9: L-Histidinol => L-Histidinal. L-Histidinol + NAD+ <=> L-Histidinal + NADH + H+ (R03012, EC 1.1.1.23). Catalysed by histidinol dehydrogenase: hisD (UBV09_08580).
Step 10: L-Histidinal => L-Histidine. L-Histidinal + H2O + NAD+ <=> L-Histidine + NADH + H+ (R01163, EC 1.1.1.23). Catalysed by histidinol dehydrogenase: hisD.

## Histidine degradation, histidine => N-formiminoglutamate => glutamate (module M00045, partly present)
Step 1: L-Histidine => Urocanate. L-Histidine <=> Urocanate + Ammonia (R01168, EC 4.3.1.3). Catalysed by histidine ammonia-lyase: hutH (UBV09_21360).
Step 2: Urocanate => 4-Imidazolone-5-propanoate. 4-Imidazolone-5-propanoate <=> Urocanate + H2O (R02914, EC 4.2.1.49). Catalysed by urocanate hydratase: hutU (UBV09_13565).
Step 3: 4-Imidazolone-5-propanoate => N-Formimino-L-glutamate. 4-Imidazolone-5-propanoate + H2O <=> N-Formimino-L-glutamate (R02288, EC 3.5.2.7). Catalysed by imidazolonepropionase: hutI (UBV09_13550).
Step 4: N-Formimino-L-glutamate => N-Formyl-L-glutamate. Reaction R02286. No gene is listed for this step.
Step 5: N-Formyl-L-glutamate => L-Glutamate. Reaction R00525. No gene is listed for this step.

## Ergothioneine biosynthesis, bacteria, histidine => ergothioneine (module M01062, partly present)
Step 1: L-Glutamate + L-Cysteine => gamma-L-Glutamyl-L-cysteine. ATP + L-Glutamate + L-Cysteine <=> ADP + Orthophosphate + gamma-L-Glutamyl-L-cysteine (R00894, EC 6.3.2.2). Catalysed by glutamate---cysteine ligase: egtA (UBV09_30945).
Step 2: New starting compound: L-Histidine => Hercynine. L-Histidine + 3 S-Adenosyl-L-methionine + H+ <=> Hercynine + 3 S-Adenosyl-L-homocysteine (R01169, EC 2.1.1.44). Catalysed by L-histidine Nalpha-methyltransferase: egtD (UBV09_30930).
Step 3: gamma-L-Glutamyl-L-cysteine + Hercynine => gamma-L-Glutamyl-S-(hercyn-2-yl)-L-cysteine S-oxide. Hercynine + gamma-L-Glutamyl-L-cysteine + Oxygen <=> gamma-L-Glutamyl-S-(hercyn-2-yl)-L-cysteine S-oxide + H2O (R11013, EC 1.14.99.50). Catalysed by gamma-glutamyl hercynylcysteine S-oxide synthase: egtB (UBV09_30940).
Step 4: gamma-L-Glutamyl-S-(hercyn-2-yl)-L-cysteine S-oxide => S-(Hercyn-2-yl)-L-cysteine S-oxide. gamma-L-Glutamyl-S-(hercyn-2-yl)-L-cysteine S-oxide + H2O <=> S-(Hercyn-2-yl)-L-cysteine S-oxide + L-Glutamate (R11021, EC 3.5.1.118). Catalysed by gamma-glutamyl hercynylcysteine S-oxide hydrolase: egtC (UBV09_30935).
Step 5: S-(Hercyn-2-yl)-L-cysteine S-oxide => Ergothioneine. Reaction R11023. No gene is listed for this step.

## Further reactions
  Imidazole-4-acetaldehyde => Imidazole-4-acetate. Imidazole-4-acetaldehyde + NAD+ + H2O <=> Imidazole-4-acetate + NADH + H+ (R04065, EC 1.2.1.3). Catalysed by aldehyde dehydrogenase (NAD+): UBV09_06810, UBV09_18540, UBV09_21270.

## Modules complete in this genome
  Histidine biosynthesis, PRPP => histidine (M00026)
